β-caryophyllene biosynthesis

Organism: Linum usitatissimum
Source: FlaxCyc enzyme list, placed on PMN pathways by enzyme name (computationally predicted pathway/genome database)

Identifier: PWY-6275
Pathway class: Sesquiterpenoid Biosynthesis
Linked pathways: (2E,6E)-farnesyl diphosphate -> trans, trans-farnesyl diphosphate biosynthesis
Evidence in the reference record: experimental
References: PMID 18574142

Summary (from the reference record of this pathway):
beta-caryophyllene is bicyclic sesquiterpenoid found in the essential oils of Cannabis sativa, Clove and rosemary. The beta-caryophyllene is the first dietary cannabinoid approved by FDA. It selectively binds to the cannabinoid receptor type 1 (CB1) and (CB2). It is used in the treatment regimens of inflamation, pain, osteoporosis and atheroscelerosis [PMID 18574142]. (E)-BCP is identified as a functional nonpsychoactive CB2 receptor ligand in foodstuff and as a macrocyclic antiinflammatory cannabinoid in Cannabis [PMID 18574142]. As a component of clove oil extracted from syzigium, used in herbal medicine to treat pain, it is shown to posses aneasthetic activity [PMID 11482764]. Since it is extensively used as a fragrance chemical in food and cosmetics, its allergen potential was evaluated and shown that it rapidly oxidizes upon exposure to air and the caryophyllene oxide can be a mild skin allergen [PMID 16226832]. The enzyme that catalyzes the cyclization of FPP to form beta-caryophyllene has been characterized from a number of plant species included maize where it has been shown that this trait was lost and regained during cycles of domestication [PMID 18296628].

Reactions in order:
1. (2E,6E)-farnesyl diphosphate => (-)-β-elemene + diphosphate (EC 4.2.3; RXN-8432)
   no enzyme is linked to this step in the database
2. (2E,6E)-farnesyl diphosphate => α-humulene + diphosphate (EC 4.2.3.104; RXN-8415)
   enzyme: alpha-humulene synthase, encoded by LUS10000476.G
3. (2E,6E)-farnesyl diphosphate => (-)-β-caryophyllene + diphosphate (EC 4.2.3.57; RXN-8414)
   enzyme: alpha-humulene synthase, encoded by LUS10000476.G
   follows step 1

Genes (1): LUS10000476.G
